Organism: Bdellovibrio bacteriovorus HD100. Proteins placed by automatic annotation (unreviewed entries).

Other members. Genes: pnp (Bd3856, Q6MGR6)

Pathway: purine nucleoside salvage (purine metabolism) in Bdellovibrio bacteriovorus HD100.
